Pathway: Butanoate metabolism - Vreelandella alkaliphila
KEGG pathway halk00650
Organism: Vreelandella alkaliphila (Prokaryotes > Bacteria > other Gammaproteobacteria > Vreelandella)
Projected from a reference pathway through KEGG orthologs, so not all of it need apply to this organism.
Class: Metabolism > Carbohydrate metabolism

## GABA (gamma-Aminobutyrate) shunt (module M00027, complete in this genome)
Step 1: L-Glutamate => 4-Aminobutanoate. L-Glutamate <=> 4-Aminobutanoate + CO2 (R00261, EC 4.1.1.15). Catalysed by glutamate decarboxylase: CUU95_09495.
Step 2: 4-Aminobutanoate <=> Succinate semialdehyde. 4-Aminobutanoate + 2-Oxoglutarate <=> Succinate semialdehyde + L-Glutamate (R01648, EC 2.6.1.19). Catalysed by 4-aminobutyrate aminotransferase / (S)-3-amino-2-methylpropionate transaminase / 5-aminovalerate transaminase: gabT (CUU95_02550), gabT (CUU95_08435).
Step 3: Succinate semialdehyde => Succinate. Succinate semialdehyde + NAD+ + H2O <=> Succinate + NADH + H+ (R00713, EC 1.2.1.16). Catalysed by succinate-semialdehyde dehydrogenase / glutarate-semialdehyde dehydrogenase: gabD (CUU95_08430), CUU95_11050, gabD (CUU95_12855), gabD (CUU95_14695). Alternatively: Succinate semialdehyde + NADP+ + H2O <=> Succinate + NADPH + H+ (R00714, EC 1.2.1.16, 1.2.1.79). Catalysed by succinate-semialdehyde dehydrogenase / glutarate-semialdehyde dehydrogenase: gabD, CUU95_11050.

## Ketone body biosynthesis, acetyl-CoA => acetoacetate/3-hydroxybutyrate/acetone (module M00088, partly present)
Step 1: Acetyl-CoA <=> Acetoacetyl-CoA. 2 Acetyl-CoA <=> CoA + Acetoacetyl-CoA (R00238, EC 2.3.1.9). Catalysed by acetyl-CoA C-acetyltransferase: CUU95_04165, CUU95_17685, CUU95_17785.
Step 2: Acetoacetyl-CoA + Acetyl-CoA => (S)-3-Hydroxy-3-methylglutaryl-CoA. Reaction R01978. No gene is listed for this step.
Step 3: (S)-3-Hydroxy-3-methylglutaryl-CoA => Acetoacetate + Acetyl-CoA. (S)-3-Hydroxy-3-methylglutaryl-CoA <=> Acetyl-CoA + Acetoacetate (R01360, EC 4.1.3.4). Catalysed by hydroxymethylglutaryl-CoA lyase: CUU95_08795, CUU95_14025.
Step 4: Acetoacetate <=> (R)-3-Hydroxybutanoate. (R)-3-Hydroxybutanoate + NAD+ <=> Acetoacetate + NADH + H+ (R01361, EC 1.1.1.30). Catalysed by 3-hydroxybutyrate dehydrogenase: CUU95_15065.
Step 5: From the product of step 3: Acetoacetate => Acetone. Reaction R01366. No gene is listed for this step.

## Further reactions
* Acetoacetate <=> Acetoacetyl-CoA. Succinyl-CoA + Acetoacetate <=> Succinate + Acetoacetyl-CoA (R00410, EC 2.8.3.5). Catalysed by 3-oxoacid CoA-transferase subunit A: CUU95_15040; 3-oxoacid CoA-transferase subunit B: CUU95_15045.
* Acetoacetyl-CoA <=> Acetoacetate. Acetoacetyl-CoA + Acetate <=> Acetoacetate + Acetyl-CoA (R01359, EC 2.8.3.8). Catalysed by acetate CoA/acetoacetate CoA-transferase alpha subunit: CUU95_04585.
* Succinate <=> Fumarate. Quinone + Succinate <=> Hydroquinone + Fumarate (R02164, EC 1.3.5.1). Catalysed by succinate dehydrogenase flavoprotein subunit: CUU95_00950; succinate dehydrogenase iron-sulfur subunit: sdhB (CUU95_00945); succinate dehydrogenase cytochrome b subunit: sdhC (CUU95_00960); succinate dehydrogenase membrane anchor subunit: sdhD (CUU95_00955).
* (R)-Malate <=> Pyruvate. (R)-Malate + NAD+ <=> Pyruvate + CO2 + NADH + H+ (R00215, EC 1.1.1.83). Catalysed by tartrate dehydrogenase/decarboxylase / D-malate dehydrogenase: CUU95_11815.
* Pyruvate => (S)-2-Acetolactate. (S)-2-Acetolactate + CO2 <=> 2 Pyruvate (R00226, EC 2.2.1.6). Catalysed by acetolactate synthase I/II/III large subunit: CUU95_07360, CUU95_08785, CUU95_09075; acetolactate synthase I/III small subunit: CUU95_09080.
* (R)-Acetoin <=> (R,R)-Butane-2,3-diol. (R,R)-Butane-2,3-diol + NAD+ <=> (R)-Acetoin + NADH + H+ (R02946, EC 1.1.1.4). Catalysed by (R,R)-butanediol dehydrogenase / meso-butanediol dehydrogenase / diacetyl reductase: CUU95_16735; alcohol / (R,R)-butanediol / aldehyde dehydrogenase: CUU95_01410.
* Diacetyl => (R)-Acetoin. (R)-Acetoin + NAD+ <=> Diacetyl + NADH + H+ (R02855, EC 1.1.1.303). Catalysed by (R,R)-butanediol dehydrogenase / meso-butanediol dehydrogenase / diacetyl reductase: CUU95_16735.
* Butanal => Butanoyl-CoA. Butanal + CoA + NAD+ <=> Butanoyl-CoA + NADH + H+ (R01172, EC 1.2.1.10). Catalysed by acetaldehyde dehydrogenase: CUU95_03825.
* Crotonoyl-CoA => Butanoyl-CoA. Butanoyl-CoA + NAD+ <=> Crotonoyl-CoA + NADH + H+ (R01171, EC 1.3.1.44). Catalysed by enoyl-[acyl-carrier protein] reductase / trans-2-enoyl-CoA reductase (NAD+): CUU95_11200.
* Butanoyl-CoA <=> Butanoic acid. Butanoyl-CoA + Acetate <=> Butanoic acid + Acetyl-CoA (R01179, EC 2.8.3.8). Catalysed by acetate CoA/acetoacetate CoA-transferase alpha subunit: CUU95_04585.
* Crotonoyl-CoA <=> (S)-3-Hydroxybutanoyl-CoA. (S)-3-Hydroxybutanoyl-CoA <=> Crotonoyl-CoA + H2O (R03026, EC 4.2.1.150, 4.2.1.17). Catalysed by enoyl-CoA hydratase: CUU95_07660; short-chain-enoyl-CoA hydratase: CUU95_01200; 3-hydroxyacyl-CoA dehydrogenase / enoyl-CoA hydratase / 3-hydroxybutyryl-CoA epimerase / enoyl-CoA isomerase: CUU95_17645.
* (S)-3-Hydroxybutanoyl-CoA <=> Acetoacetyl-CoA. (S)-3-Hydroxybutanoyl-CoA + NAD+ <=> Acetoacetyl-CoA + NADH + H+ (R01975, EC 1.1.1.35). Catalysed by 3-hydroxyacyl-CoA dehydrogenase / enoyl-CoA hydratase / 3-hydroxybutyryl-CoA epimerase / enoyl-CoA isomerase: CUU95_17645.
* (S)-3-Hydroxybutanoyl-CoA <=> Acetoacetyl-CoA. (S)-3-Hydroxybutanoyl-CoA + NADP+ <=> Acetoacetyl-CoA + NADPH + H+ (R01976, EC 1.1.1.157). Catalysed by 3-hydroxybutyryl-CoA dehydrogenase: CUU95_01205, paaC (CUU95_07650).
* (S)-3-Hydroxybutanoyl-CoA <=> (R)-3-Hydroxybutanoyl-CoA (R03276, EC 5.1.2.3). Catalysed by 3-hydroxyacyl-CoA dehydrogenase / enoyl-CoA hydratase / 3-hydroxybutyryl-CoA epimerase / enoyl-CoA isomerase: CUU95_17645.
* (R)-3-Hydroxybutanoyl-CoA <=> Acetoacetyl-CoA. (R)-3-Hydroxybutanoyl-CoA + NADP+ <=> Acetoacetyl-CoA + NADPH + H+ (R01977, EC 1.1.1.36). Catalysed by acetoacetyl-CoA reductase: CUU95_03745.
* (R)-3-Hydroxybutanoyl-CoA <=> Poly-beta-hydroxybutyrate. n (R)-3-Hydroxybutanoyl-CoA <=> Poly-beta-hydroxybutyrate + n CoA (R04254, EC 2.3.1.304). Catalysed by poly[(R)-3-hydroxyalkanoate] polymerase subunit PhaC: CUU95_00470.
* 2-Hydroxyglutarate <=> 2-Hydroxyglutaryl-CoA. Acetyl-CoA + 2-Hydroxyglutarate <=> Acetate + 2-Hydroxyglutaryl-CoA (R04000, EC 2.8.3.12). Catalysed by glutaconate CoA-transferase, subunit A: CUU95_07445; glutaconate CoA-transferase, subunit B: CUU95_07450.
* Glutaconyl-1-CoA => Crotonoyl-CoA. Glutaconyl-1-CoA <=> Crotonoyl-CoA + CO2 (R03028, EC 1.3.8.6, 7.2.4.5). Catalysed by carboxybiotin decarboxylase: CUU95_02350.
* meso-2,3-Butanediol <=> (S)-Acetoin. meso-2,3-Butanediol + NAD+ <=> (S)-Acetoin + NADH + H+ (R10504, EC 1.1.1.-). Catalysed by (R,R)-butanediol dehydrogenase / meso-butanediol dehydrogenase / diacetyl reductase: CUU95_16735.

## Compounds on the reference map, across all species
Pyruvate; Acetyl-CoA; L-Glutamate; 2-Oxoglutarate; Succinate; Succinyl-CoA; Fumarate; Methanol; Butanoyl-CoA; Acetoacetate; Acetone; Succinate semialdehyde; Butanoic acid; Acetoacetyl-CoA; 4-Aminobutanoate; (S)-3-Hydroxy-3-methylglutaryl-CoA; (R)-Malate; Diacetyl; (R)-Acetoin; Crotonoyl-CoA; 4-Hydroxybutanoic acid; (R)-3-Hydroxybutanoate; (S)-3-Hydroxybutanoyl-CoA; Maleic acid; Butanal; (S)-Acetoin; Propan-2-ol; Vinylacetyl-CoA; Glutaconyl-1-CoA; Butanoylphosphate; 2-Hydroxyglutarate; (R,R)-Butane-2,3-diol; (S,S)-Butane-2,3-diol; 2-Hydroxyglutaryl-CoA; (R)-3-Hydroxybutanoyl-CoA; (R)-3-((R)-3-Hydroxybutanoyloxy)butanoate; (S)-2-Acetolactate; 1-Butanol; Poly-beta-hydroxybutyrate; 3-Butynoate; 3-Butyn-1-al; 3-Butyn-1-ol; 4-Hydroxybutyryl-CoA; Methyl acetate; meso-2,3-Butanediol; Propane; Butane

## Modules complete in this genome
* GABA (gamma-Aminobutyrate) shunt (M00027)

## Related pathways
* Glycolysis / Gluconeogenesis; Citrate cycle (TCA cycle); Alanine, aspartate and glutamate metabolism; Arginine and proline metabolism; Pyruvate metabolism; Vitamin B6 metabolism
